Leading strand synthesis

Organism: Olea europaea
Source: Plant Reactome R-OEU-9675815

Inferred computationally, by protein orthology, from the curated rice pathway; names of forms and residue numbers follow that pathway's proteins.

Part of: DNA strand Elongation

Steps in order:

Step 1: Binding of RFC
Reaction: RNA primer:origin duplex:DNA primer + RFC heteropentamer -> RFC heteropentamer:RNA primer:DNA primer:origin duplex
Compartment: nucleoplasm
Where:
  RNA primer:origin duplex:DNA primer = complex of DNA primer, RNA primer:origin duplex:DNA polymerase alpha:primase complex
  RNA primer:origin duplex:DNA polymerase alpha:primase complex = complex of RNA primer, origin of replication, DNA polymerase alpha:primase
  DNA polymerase alpha:primase = complex of Homologues of POLA1, OE9A085895, OE9A082939, Ghost homologue of POLA4
  Homologues of POLA1 = any of OE9A032912, OE9A117569
  RFC heteropentamer = complex of OE9A079986, OE9A081729, OE9A101115, Homologues of RFC4, Homologues of RFC5
  Homologues of RFC4 = any of OE9A016738, OE9A012418
  Homologues of RFC5 = any of OE9A088587, OE9A001575, OE9A069053
  RFC heteropentamer:RNA primer:DNA primer:origin duplex = complex of RFC heteropentamer, RNA primer:origin duplex:DNA primer
Follows, from another pathway: Synthesis of 20 nucelotide primer at origin (in DNA replication Initiation)
Followed by: step 2

Step 2: Formation of sliding clamp
Reaction: RFC heteropentamer:RNA primer:DNA primer:origin duplex + PCNA homotrimer + ATP -> ADP + RFC heteropentamer:RNA primer:DNA primer:origin duplex:PCNA homotrimer
Compartment: nucleoplasm
Where:
  PCNA homotrimer = complex of 3 OE9A064184
  RFC heteropentamer:RNA primer:DNA primer:origin duplex:PCNA homotrimer = complex of RFC heteropentamer, RNA primer:origin duplex:DNA primer, PCNA homotrimer
Followed by: step 3

Step 3: Dissociation of RFC after sliding clamp formation
Reaction: RFC heteropentamer:RNA primer:DNA primer:origin duplex:PCNA homotrimer -> RFC heteropentamer + RNA primer:DNA primer:origin duplex:PCNA homotrimer
Compartment: nucleoplasm
Where:
  RNA primer:DNA primer:origin duplex:PCNA homotrimer = complex of RNA primer:origin duplex:DNA primer, PCNA homotrimer
Followed by: step 4

Step 4: Formation of Processive complex
Reaction: RNA primer:DNA primer:origin duplex:PCNA homotrimer + DNA polymerase delta tetramer -> Processive complex
Compartment: nucleoplasm
Where:
  DNA polymerase delta tetramer = complex of OE9A074007, OE9A016672, OE9A111506, Homologues of POLD4
  Homologues of POLD4 = any of OE9A030402, OE9A008283
  Processive complex = complex of DNA polymerase delta tetramer, RNA primer:DNA primer:origin duplex:PCNA homotrimer
Leads on, in another pathway, to: Formation of Okazaki fragments (in Lagging strand synthesis)

Members (18): OE9A001575, OE9A008283, OE9A012418, OE9A016672, OE9A016738, OE9A030402, OE9A032912, OE9A064184, OE9A069053, OE9A074007, OE9A079986, OE9A081729, OE9A082939, OE9A085895, OE9A088587, OE9A101115, OE9A111506, OE9A117569